# Photosynthesis > calvin cycle > phosphoribulokinase

Organism: Coffea canephora
Source: MapMan bin assignment (PLAZA 5.0)

Genes assigned to this bin (1):
- Cc08_g03960

Identifier: 1.2.11
Parent bin: Photosynthesis > calvin cycle
